Phytohormone action > signalling peptides > NCRP (non-cysteine-rich-peptide) category > IDL-peptide activity
Olea europaea, MapMan bin assignment (PLAZA 5.0)

Identifier: 11.10.1.5
Parent bin: Phytohormone action > signalling peptides > NCRP (non-cysteine-rich-peptide) category
Child terms with annotated genes: Phytohormone action > signalling peptides > NCRP (non-cysteine-rich-peptide) category > IDL-peptide activity > IDA/IDL-peptide receptor (HAESA) (4)

Phytohormone action > signalling peptides > NCRP (non-cysteine-rich-peptide) category > IDL-peptide activity > IDA/IDL-peptide receptor (HAESA) (4):
Oeu012158.1, Oeu036084.1, Oeu061819.1, Oeu016902.2
